L-histidine biosynthesis in Nocardia pseudobrasiliensis

Class: Amino-acid biosynthesis. Proteins placed by automatic annotation (unreviewed entries).

Sub-pathway: L-histidine from 5-phospho-alpha-D-ribose 1-diphosphate
Step 1 of 9: ATP phosphoribosyltransferase (EC 2.4.2.17). Genes: hisG (DFR76_103236, A0A370I8V3)
  1-(5-phospho-beta-D-ribosyl)-ATP + diphosphate = 5-phospho-alpha-D-ribose 1-diphosphate + ATP [RHEA:18473]
Step 2 of 9: phosphoribosyl-ATP diphosphatase (EC 3.6.1.31). Genes: hisE (DFR76_103237, A0A370I8W7)
  1-(5-phospho-beta-D-ribosyl)-ATP + H2O = 1-(5-phospho-beta-D-ribosyl)-5'-AMP + diphosphate + H(+) [RHEA:22828]
Step 3 of 9: phosphoribosyl-AMP cyclohydrolase (EC 3.5.4.19); phosphoribosyl-ATP diphosphatase (EC 3.6.1.31). Genes: hisI (DFR76_106300, A0A370I3X3)
  1-(5-phospho-beta-D-ribosyl)-5'-AMP + H2O = 1-(5-phospho-beta-D-ribosyl)-5-[(5-phospho-beta-D-ribosylamino)methylideneamino]imidazole-4-carboxamide [RHEA:20049]
  1-(5-phospho-beta-D-ribosyl)-ATP + H2O = 1-(5-phospho-beta-D-ribosyl)-5'-AMP + diphosphate + H(+) [RHEA:22828]
Step 4 of 9: 1-(5-phosphoribosyl)-5-[(5-phosphoribosylamino)methylideneamino]imidazole-4-carboxamide isomerase (EC 5.3.1.16). Genes: hisA (DFR76_106297, A0A370I3W9)
  1-(5-phospho-beta-D-ribosyl)-5-[(5-phospho-beta-D-ribosylamino)methylideneamino]imidazole-4-carboxamide = 5-[(5-phospho-1-deoxy-D-ribulos-1-ylimino)methylamino]-1-(5-phospho-beta-D-ribosyl)imidazole-4-carboxamide [RHEA:15469]
Step 5 of 9: imidazole glycerol-phosphate synthase (EC 4.3.2.10). Genes: hisF (DFR76_106299, A0A370I3W3)
  5-[(5-phospho-1-deoxy-D-ribulos-1-ylimino)methylamino]-1-(5-phospho-beta-D-ribosyl)imidazole-4-carboxamide + L-glutamine = D-erythro-1-(imidazol-4-yl)glycerol 3-phosphate + 5-amino-1-(5-phospho-beta-D-ribosyl)imidazole-4-carboxamide + L-glutamate + H(+) [RHEA:24793]
Step 5 of 9: imidazole glycerol-phosphate synthase (EC 4.3.2.10); glutaminase (EC 3.5.1.2). Genes: hisH (DFR76_106295, A0A370I7U2)
  5-[(5-phospho-1-deoxy-D-ribulos-1-ylimino)methylamino]-1-(5-phospho-beta-D-ribosyl)imidazole-4-carboxamide + L-glutamine = D-erythro-1-(imidazol-4-yl)glycerol 3-phosphate + 5-amino-1-(5-phospho-beta-D-ribosyl)imidazole-4-carboxamide + L-glutamate + H(+) [RHEA:24793]
  L-glutamine + H2O = L-glutamate + NH4(+) [RHEA:15889]
Step 6 of 9: imidazoleglycerol-phosphate dehydratase (EC 4.2.1.19). Genes: hisB (DFR76_106294, A0A370I3W1)
  D-erythro-1-(imidazol-4-yl)glycerol 3-phosphate = 3-(imidazol-4-yl)-2-oxopropyl phosphate + H2O [RHEA:11040]
Step 7 of 9: histidinol-phosphate transaminase (EC 2.6.1.9). Genes: hisC (DFR76_106293, A0A370I3W6)
  L-histidinol phosphate + 2-oxoglutarate = 3-(imidazol-4-yl)-2-oxopropyl phosphate + L-glutamate [RHEA:23744]
Step 9 of 9: histidinol dehydrogenase (EC 1.1.1.23). Genes: hisD (DFR76_106292, A0A370I5J6)
  L-histidinol + 2 NAD(+) + H2O = L-histidine + 2 NADH + 3 H(+) [RHEA:20641]
